# Biosynthesis of various plant secondary metabolites - Spongiibacter taiwanensis
KEGG pathway staw00999
Organism: Spongiibacter taiwanensis (Prokaryotes > Bacteria > other Gammaproteobacteria > Spongiibacter)
Derived from the reference map by orthology, which does not show that the pathway is active here.
Only part of this genome's gene assignments is listed here.
Class: Metabolism > Biosynthesis of other secondary metabolites

[Reactions]
L-Methionine => S-Adenosyl-L-methionine. Orthophosphate + Diphosphate + S-Adenosyl-L-methionine <=> ATP + L-Methionine + H2O (R00177, EC 2.5.1.6). Catalysed by S-adenosylmethionine synthetase: metK (NCG89_11095).
3-Dehydroshikimate => 3,5-Dehydroshikimate. 3-Dehydroshikimate + NADP+ <=> 3,5-Dehydroshikimate + NADPH + H+ (R12885, EC 1.1.1.25). Catalysed by shikimate dehydrogenase: aroE (NCG89_09650).
